Pantothenate and CoA biosynthesis - Priestia megaterium QM B1551
KEGG pathway bmq00770
Organism: Priestia megaterium QM B1551 (Prokaryotes > Bacteria > Bacilli > Priestia)
The steps and any description are KEGG's general ones. This genome's genes are matched to them by orthology.
Class: Metabolism > Metabolism of cofactors and vitamins

## Pantothenate biosynthesis, valine/L-aspartate => pantothenate (module M00119, complete in this genome)
Step 1: L-Valine <=> 3-Methyl-2-oxobutanoic acid. L-Valine + 2-Oxoglutarate <=> 3-Methyl-2-oxobutanoic acid + L-Glutamate (R01214, EC 2.6.1.42). Catalysed by branched-chain amino acid aminotransferase: ilvK (BMQ_2513).
Step 2: 3-Methyl-2-oxobutanoic acid => 2-Dehydropantoate. 5,10-Methylenetetrahydrofolate + 3-Methyl-2-oxobutanoic acid + H2O <=> Tetrahydrofolate + 2-Dehydropantoate (R01226, EC 2.1.2.11). Catalysed by 3-methyl-2-oxobutanoate hydroxymethyltransferase: panB (BMQ_1390).
Step 3: 2-Dehydropantoate <=> (R)-Pantoate. (R)-Pantoate + NADP+ <=> 2-Dehydropantoate + NADPH + H+ (R02472, EC 1.1.1.169). Catalysed by 2-dehydropantoate 2-reductase: panE (BMQ_2006), panE (BMQ_4286).
Step 4: New starting compound: L-Aspartate => beta-Alanine. L-Aspartate <=> beta-Alanine + CO2 (R00489, EC 4.1.1.11). Catalysed by aspartate 1-decarboxylase: panD (BMQ_1392).
Step 5: (R)-Pantoate + beta-Alanine => Pantothenate. ATP + (R)-Pantoate + beta-Alanine <=> AMP + Diphosphate + Pantothenate (R02473, EC 6.3.2.1). Catalysed by pantoate--beta-alanine ligase: panC (BMQ_1391).

## Coenzyme A biosynthesis, pantothenate => CoA (module M00120, complete in this genome)
Step 1: Pantothenate => D-4'-Phosphopantothenate. ATP + Pantothenate <=> ADP + D-4'-Phosphopantothenate (R03018, EC 2.7.1.33). Catalysed by type III pantothenate kinase: coaX (BMQ_0092).
Step 2: D-4'-Phosphopantothenate => (R)-4'-Phosphopantothenoyl-L-cysteine. CTP + D-4'-Phosphopantothenate + L-Cysteine <=> CMP + Diphosphate + (R)-4'-Phosphopantothenoyl-L-cysteine (R04231, EC 6.3.2.5). Catalysed by phosphopantothenoylcysteine decarboxylase / phosphopantothenate---cysteine ligase: coaBC (BMQ_4242).
Step 3: (R)-4'-Phosphopantothenoyl-L-cysteine => Pantetheine 4'-phosphate. (R)-4'-Phosphopantothenoyl-L-cysteine <=> Pantetheine 4'-phosphate + CO2 (R03269, EC 4.1.1.36). Catalysed by phosphopantothenoylcysteine decarboxylase / phosphopantothenate---cysteine ligase: coaBC.
Step 4: Pantetheine 4'-phosphate <=> Dephospho-CoA. ATP + Pantetheine 4'-phosphate <=> Diphosphate + Dephospho-CoA (R03035, EC 2.7.7.3). Catalysed by pantetheine-phosphate adenylyltransferase: coaD (BMQ_4299).
Step 5: Dephospho-CoA => CoA. ATP + Dephospho-CoA <=> ADP + CoA (R00130, EC 2.7.1.24). Catalysed by dephospho-CoA kinase: coaE (BMQ_4761).

## Pyrimidine degradation, uracil => beta-alanine, thymine => 3-aminoisobutanoate (module M00046, complete in this genome)
Step 1: Uracil <=> 5,6-Dihydrouracil. 5,6-Dihydrouracil + NAD+ <=> Uracil + NADH + H+ (R00977, EC 1.3.1.1). Catalysed by dihydropyrimidine dehydrogenase (NAD+) subunit PreT: BMQ_4424; dihydropyrimidine dehydrogenase (NAD+) subunit PreA: BMQ_4423.
Step 2: 5,6-Dihydrouracil => 3-Ureidopropionate. 5,6-Dihydrouracil + H2O <=> 3-Ureidopropionate (R02269, EC 3.5.2.2). Catalysed by dihydropyrimidinase: hydA (BMQ_4422).
Step 3: 3-Ureidopropionate => beta-Alanine. 3-Ureidopropionate + H2O <=> beta-Alanine + CO2 + Ammonia (R00905, EC 3.5.1.6). Catalysed by beta-ureidopropionase / N-carbamoyl-L-amino-acid hydrolase: BMQ_2659.
Step 4: New starting compound: Thymine => (R)-5,6-Dihydrothymine. (R)-5,6-Dihydrothymine + NAD+ <=> Thymine + NADH + H+ (R11026, EC 1.3.1.1). Catalysed by dihydropyrimidine dehydrogenase (NAD+) subunit PreT: BMQ_4424; dihydropyrimidine dehydrogenase (NAD+) subunit PreA: BMQ_4423.
Step 5: (R)-5,6-Dihydrothymine => (R)-3-Ureidoisobutyrate. (R)-5,6-Dihydrothymine + H2O <=> (R)-3-Ureidoisobutyrate (R03055, EC 3.5.2.2). Catalysed by dihydropyrimidinase: hydA.
Step 6: (R)-3-Ureidoisobutyrate => (R)-3-Amino-2-methylpropanoate. (R)-3-Ureidoisobutyrate + H2O <=> (R)-3-Amino-2-methylpropanoate + CO2 + Ammonia (R04666, EC 3.5.1.6). Catalysed by beta-ureidopropionase / N-carbamoyl-L-amino-acid hydrolase: BMQ_2659.

## Further reactions
  3-Aminopropanal => beta-Alanine. 3-Aminopropanal + NAD+ + H2O <=> beta-Alanine + NADH + H+ (R00904, EC 1.2.1.3). Catalysed by aldehyde dehydrogenase (NAD+): BMQ_1564, BMQ_2140, BMQ_3373.
  CoA + Apo-[acyl-carrier protein] => Acyl-carrier protein + Adenosine 3',5'-bisphosphate. CoA + Apo-[acyl-carrier protein] <=> Adenosine 3',5'-bisphosphate + Acyl-carrier protein (R01625, EC 2.7.8.7). Catalysed by holo-[acyl-carrier protein] synthase: acpS (BMQ_0224), BMQ_pBM50054.
  Pyruvate => (S)-2-Acetolactate. (S)-2-Acetolactate + CO2 <=> 2 Pyruvate (R00226, EC 2.2.1.6). Catalysed by acetolactate synthase I/II/III large subunit: alsS (BMQ_0789), BMQ_0953, BMQ_1706, ilvB (BMQ_4700); acetolactate synthase I/III small subunit: ilvH (BMQ_4699).
  (S)-2-Acetolactate => (R)-2,3-Dihydroxy-3-methylbutanoate. (R)-2,3-Dihydroxy-3-methylbutanoate + NADP+ <=> (S)-2-Acetolactate + NADPH + H+ (R04439, EC 1.1.1.86). Catalysed by ketol-acid reductoisomerase: ilvC (BMQ_4698).
  (R)-2,3-Dihydroxy-3-methylbutanoate => 3-Methyl-2-oxobutanoic acid. (R)-2,3-Dihydroxy-3-methylbutanoate <=> 3-Methyl-2-oxobutanoic acid + H2O (R04441, EC 4.2.1.9). Catalysed by dihydroxy-acid dehydratase: ilvD (BMQ_2510).
  Pantetheine => Pantetheine 4'-phosphate. ATP + Pantetheine <=> ADP + Pantetheine 4'-phosphate (R02971, EC 2.7.1.33). Catalysed by type III pantothenate kinase: coaX.
  N-((R)-Pantothenoyl)-L-cysteine => (R)-4'-Phosphopantothenoyl-L-cysteine. ATP + N-((R)-Pantothenoyl)-L-cysteine <=> ADP + (R)-4'-Phosphopantothenoyl-L-cysteine (R04391, EC 2.7.1.33). Catalysed by type III pantothenate kinase: coaX.

## Modules complete in this genome
  Valine/isoleucine biosynthesis, pyruvate => valine / 2-oxobutanoate => isoleucine (M00019)
  Pyrimidine degradation, uracil => beta-alanine, thymine => 3-aminoisobutanoate (M00046)
  Pantothenate biosynthesis, valine/L-aspartate => pantothenate (M00119)
  Coenzyme A biosynthesis, pantothenate => CoA (M00120)
